Organism: Gordonia aichiensis NBRC 108223. Proteins placed by automatic annotation (unreviewed entries).

Member: diacylglycerol O-acyltransferase (EC 2.3.1.20). Genes: GOACH_03_03830 (L7KEQ2), GOACH_04_04930 (L7KHL2), GOACH_21_00430 (L7KMQ7), GOACH_10_00150 (L7KMY4), GOACH_19_00520 (L7KQS5)
  an acyl-CoA + a 1,2-diacyl-sn-glycerol = a triacyl-sn-glycerol + CoA [RHEA:10868]

Pathway: triacylglycerol biosynthesis (glycerolipid metabolism) in Gordonia aichiensis NBRC 108223.
